Pathway: RNA degradation - Saccharolobus sp. A20
KEGG pathway sula03018
Organism: Saccharolobus sp. A20 (Prokaryotes > Archaea > Thermoproteota > Saccharolobus)
Genes are placed on KEGG's reference pathway by orthology. The organism may not use every step.
Class: Genetic Information Processing > Folding, sorting and degradation

The correct processing, quality control and turnover of cellular RNA molecules are critical to many aspects in the expression of genetic information. In eukaryotes, two major pathways of mRNA decay exist and both pathways are initiated by poly(A) shortening of the mRNA. In the 5' to 3' pathway, this is followed by decapping which then permits the 5' to 3' exonucleolytic degradation of transcripts. In the 3' to 5' pathway, the exosome, a large multisubunit complex, plays a key role. The exosome exists in archaeal cells, too. In bacteria, endoribonuclease E, a key enzyme involved in RNA decay and processing, organizes a protein complex called degradosome. RNase E or R interacts with the phosphate-dependent exoribonuclease polynucleotide phosphorylase, DEAD-box helicases, and additional factors in the RNA-degrading complex.

Genes:
- BFU36_04355: RNA-binding protein [K07573]
- BFU36_02390: RNA-binding protein [K03679]
- BFU36_02400: exonuclease [K12589]
- BFU36_02395: exosome complex exonuclease Rrp41 [K11600]
- BFU36_02015: phosphopyruvate hydratase [K01689; EC 4.2.1.11]
- BFU36_01805: thermosome subunit [K04077; EC 5.6.1.7]
- BFU36_04840: thermosome subunit [K04077; EC 5.6.1.7]
- BFU36_07050: thermosome subunit [K04077; EC 5.6.1.7]
